Organism: Neisseria gonorrhoeae NCCP11945. Proteins placed by automatic annotation (unreviewed entries).

Member: dTDP-4-dehydrorhamnose 3,5-epimerase (EC 5.1.3.13). Genes: NGK_2360 (B4RPT7)
  dTDP-4-dehydro-6-deoxy-alpha-D-glucose = dTDP-4-dehydro-beta-L-rhamnose [RHEA:16969]
Member: dTDP-4-dehydrorhamnose reductase (EC 1.1.1.133). Genes: NGK_0486 (B4RK26)
  dTDP-beta-L-rhamnose + NADP(+) = dTDP-4-dehydro-beta-L-rhamnose + NADPH + H(+) [RHEA:21796]

Pathway: dTDP-L-rhamnose biosynthesis (carbohydrate biosynthesis) in Neisseria gonorrhoeae NCCP11945.
